Regulon: LOC103845046 targets
Species: Brassica rapa
Database: PlantRegMap

Genes with the motif in their promoter (717):
LOC103875052, LOC103864877, LOC103828142, LOC103855501, LOC103874106, LOC103851572, LOC103862506, LOC103844597, LOC103871793, LOC103838689, LOC103861632, LOC103857596, LOC103837483, LOC103836036, LOC103862563, LOC103828115, LOC103828153, LOC103857448, LOC103844172, LOC103844610, LOC103839466, TRNAP-UGG, LOC103859226, LOC103871627, LOC103872038,
LOC103847637, LOC103844423, LOC103848070, LOC103866338, LOC103864103, LOC103855569, LOC103831390, LOC103872299, LOC103837484, LOC103855718, LOC103864978, LOC103874686, LOC103836974, LOC103863443, LOC103836276, LOC103866470, LOC103872302, LOC103841397, LOC103864091, LOC103867435, LOC103862516, LOC103862352, LOC103855076, LOC103873111, LOC103862174,
LOC103852268, LOC103836107, LOC103853636, LOC103850154, LOC103853683, LOC103830541, LOC103875077, LOC103845465, LOC103862347, LOC103864051, LOC103860350, LOC103829591, LOC103829339, LOC103847998, LOC103864199, LOC103854794, LOC103874274, LOC103854771, LOC103873026, LOC103857054, LOC103857398, LOC103834358, LOC103847275, LOC103873890, LOC103869535,
LOC103837379, LOC103851937, LOC103853990, LOC103853861, LOC103833850, LOC103832156, LOC103854440, LOC103835215, LOC103853482, LOC103866770, LOC103828557, LOC103855402, LOC103862436, LOC103837264, LOC103854043, LOC103872607, LOC103850281, LOC103873501, LOC103830033, LOC103868122, LOC103859419, LOC103850525, LOC103864666, LOC103866536, LOC103849249,
LOC103862473, LOC103838553, LOC103830171, LOC103843655, LOC103854479, LOC103834261, LOC103866692, LOC103835884, LOC103864494, LOC103861022, LOC103840086, LOC103852302, LOC103866684, LOC103872618, LOC103838051, LOC103830547, LOC103853296, LOC103842187, LOC103860885, LOC103832338, LOC103845923, LOC103869195, LOC103832317, LOC103847396, LOC103838594,
LOC103866803, LOC103858200, LOC103838342, LOC103831441, LOC103848221, LOC103874936, LOC103837445, LOC103828172, LOC103828900, LOC103830953, LOC103873294, LOC103858749, LOC103863935, LOC103834062, TRNAK-UUU, LOC103841462, LOC103833472, LOC103854257, LOC103857935, LOC103840711, LOC103846710, LOC103839735, LOC103860448, LOC103844408, LOC103841003,
LOC103863138, LOC103855017, LOC103860082, LOC103846178, LOC103858303, LOC103852312, LOC103858289, LOC103854057, LOC103834772, LOC103866527, LOC103871201, LOC103872897, LOC103843827, LOC103834237, LOC103841804, LOC103847437, LOC103842985, LOC103850219, LOC103874195, LOC103846992, LOC103839568, LOC103872983, LOC103852239, LOC103869586, LOC103829983,
TRNAI-GAU, LOC103848625, LOC103856951, LOC103857880, LOC103836104, LOC103861705, LOC103843467, LOC103842676, LOC103851295, LOC103842578, LOC103875290, LOC103857934, LOC103849344, LOC103849087, LOC103863064, LOC103863889, LOC103871389, LOC103844333, LOC103836037, LOC103840867, LOC103874107, LOC103854603, LOC103867218, LOC103859855, LOC103865373,
LOC103864743, LOC103870360, TRNAG-UCC, LOC103846285, LOC103873472, LOC103837295, LOC103847036, LOC103829749, LOC103849458, LOC103849248, LOC103874999, LOC103856725, LOC103865458, LOC103844502, LOC103850238, LOC103854285, LOC103830240, LOC103873295, LOC103839125, LOC103852406, LOC103873410, LOC103849495, LOC103847092, LOC103835592, LOC103873094,
LOC103864336, LOC103872580, LOC103869329, LOC103862548, LOC103842994, LOC103857294, LOC103871626, LOC103859832, LOC103848970, LOC103849171, LOC103828457, LOC103838410, LOC103859369, LOC103866561, LOC103844358, LOC103843786, LOC103844612, LOC103866209, LOC103866104, LOC103853645, LOC103858161, LOC103835232, LOC103833304, LOC103833912, LOC103856845,
LOC103827622, LOC103852680, LOC103845980, LOC103830333, LOC103843050, LOC103841382, LOC103828516, LOC103852583, LOC103870458, LOC103838236, LOC103857771, LOC103846404, LOC103834511, LOC103846090, LOC103839209, LOC103844312, LOC103843905, LOC103835685, LOC103836738, LOC103853925, LOC103858598, LOC103840410, LOC103873439, LOC103844244, LOC103860994,
LOC103873650, LOC103870805, LOC103827709, LOC103866111, LOC103853522, LOC103866903, LOC103866953, LOC103844367, LOC103831684, LOC103836702, LOC103874358, LOC103838741, LOC103874498, LOC103864151, LOC103836772, LOC103863680, LOC103831664, LOC103846289, LOC103845155, LOC103834933, LOC103830424, LOC103830694, LOC103836960, LOC103834583, LOC103862701,
LOC103834294, LOC103864360, LOC103852541, LOC103844857, LOC103846021, LOC103861672, LOC103840121, LOC103862224, LOC103844666, LOC103831976, LOC103837233, LOC103827541, LOC103859302, LOC103833017, LOC103866617, LOC103873757, LOC103850868, LOC103843947, LOC103870373, LOC103849000, LOC103842502, LOC103853640, LOC103845704, LOC103851644, LOC103866478,
LOC103832310, LOC103866732, LOC103870598, LOC103863224, LOC103858086, LOC103863916, LOC103859385, LOC103835431, LOC103871887, LOC103846389, LOC103872191, LOC103875200, LOC103850222, LOC103857206, LOC103847083, LOC103830313, LOC103861285, LOC103838490, LOC103872522, LOC103859154, LOC103850478, LOC103874329, LOC103856310, LOC103863058, LOC103841753,
LOC103861943, LOC103869017, LOC103874583, LOC103871303, LOC103857346, LOC103837623, LOC103854550, LOC103858604, LOC103847168, LOC103839842, LOC103835575, LOC103830234, LOC103855176, LOC103863404, LOC103855320, LOC103867160, LOC103851959, LOC103875133, LOC103839882, LOC103856643, LOC103860664, LOC103873602, LOC103838614, LOC103864696, LOC103854995,
LOC103874244, LOC103870314, LOC103866431, LOC103848971, LOC103859902, LOC103845922, LOC103855527, LOC103848985, LOC103834254, LOC103841194, LOC103852684, LOC103875166, LOC103840861, LOC103863542, LOC103845972, LOC103864797, LOC103849798, LOC103850637, LOC103830526, LOC103843119, LOC103859376, LOC103857591, LOC103859821, LOC103861754, LOC103830084,
LOC103851891, LOC103870996, LOC103844456, LOC103831049, LOC103871304, LOC103863773, LOC103831533, LOC103853373, LOC103847885, LOC103840015, LOC103841215, LOC103873017, LOC103874196, LOC103875256, LOC103846486, LOC103853834, LOC103863207, LOC103864523, LOC103831366, LOC103837884, LOC103851848, LOC103852621, LOC103846428, LOC103854322, LOC103835286,
LOC103871308, LOC103828802, LOC103853973, LOC103831617, LOC103833087, LOC103835195, LOC103862843, LOC103850896, LOC103828491, LOC103844254, LOC103868917, LOC103830302, LOC103829457, LOC103870103, LOC103859859, LOC103847949, LOC103836297, LOC103840137, LOC103837885, LOC103859757, LOC103830504, LOC103853819, LOC103849749, LOC103833584, LOC103849025,
LOC103850217, LOC103861622, LOC103854122, LOC103853229, LOC103847318, LOC103864914, LOC103838816, LOC103833088, LOC103842190, LOC103830030, LOC103829355, LOC103852674, LOC103858199, LOC103837834, LOC103831188, LOC103831131, LOC103840412, LOC103866515, LOC103874651, LOC103829000, LOC103865386, LOC103841052, LOC103828169, LOC103869026, LOC103842827,
LOC103831249, LOC103841363, LOC103842186, LOC103873305, LOC103873061, LOC103828012, LOC103851861, LOC103870375, LOC103858216, LOC103854166, LOC103850638, LOC103863302, LOC103846991, LOC103874401, LOC103830184, LOC103831953, LOC103842452, LOC103840932, LOC103863091, LOC103856089, LOC103849623, LOC103835893, LOC103845882, LOC103842239, LOC103861366,
LOC103850880, LOC103874550, LOC103846560, LOC103864138, TRNAG-GCC, LOC103866510, LOC103842623, LOC103857365, LOC103862265, LOC103858330, MIR172A, LOC103855705, LOC103864575, LOC103868516, LOC103846213, LOC103868331, LOC103838117, LOC103843155, LOC103848788, LOC103873584, LOC103831916, LOC103845264, LOC103837944, LOC103833078, LOC103856261,
LOC103835932, LOC103854980, LOC103855203, LOC103836156, LOC103847293, LOC103846374, LOC103851772, LOC103842889, LOC103841095, LOC103831631, LOC103863055, LOC103864404, LOC103837775, LOC103843667, LOC103848498, LOC103859127, LOC103872590, LOC103858069, LOC103837814, LOC103829903, LOC103867714, LOC103840742, LOC103840079, LOC103857616, LOC103840411,
LOC103871190, TRNAL-UAG, LOC103845032, LOC103863259, LOC103845758, LOC103869736, LOC103852025, LOC103846301, LOC103874346, LOC103856463, LOC103836622, LOC103844362, LOC103847049, LOC103832990, LOC103835578, LOC103845082, LOC103850961, LOC103861283, LOC103843190, LOC103852254, LOC103832375, LOC103831169, LOC103840518, LOC103834043, LOC103838680,
LOC103861755, LOC103832939, LOC103854565, LOC103869102, LOC103830122, LOC103852391, LOC103846740, LOC103834335, LOC103837916, LOC103866683, LOC103864475, LOC103849052, TRNAM-CAU, LOC103857439, LOC103857336, LOC103836548, LOC103828794, LOC103853208, LOC103835377, TRNAR-ACG, LOC103864627, LOC103845376, LOC103864896, LOC103863377, LOC103841708,
LOC103865115, LOC103856660, LOC103844422, LOC103866343, LOC103860371, LOC103857879, LOC103874684, LOC103868470, LOC103864077, LOC103840103, LOC103848187, LOC103853634, TRNAH-GUG, LOC103873499, LOC103846107, LOC103868374, LOC103864342, LOC103837577, LOC103830136, LOC103873511, LOC103856091, LOC103866514, LOC103872357, LOC103840937, LOC103874312,
LOC103852584, LOC103872471, LOC103833886, LOC103855524, LOC103869038, LOC103834876, LOC103874289, LOC103855710, LOC103835432, LOC103833353, LOC103838827, LOC103866335, LOC103847436, LOC103844715, LOC103846277, LOC103837591, LOC103839314, LOC103860537, LOC103845912, LOC103843638, LOC103853727, LOC103828740, LOC103836597, LOC103846575, LOC103829136,
LOC103853991, LOC103836640, LOC103844831, LOC103850453, LOC103864476, LOC103833144, LOC103839108, LOC103828655, LOC103828460, LOC103869508, LOC103861209, LOC103841196, LOC103852783, LOC103868797, LOC103858364, LOC103849530, LOC103865991, LOC103871702, LOC103834760, LOC103866904, LOC103866106, LOC103849748, LOC103873307, LOC103862104, LOC103852946,
LOC103828902, LOC103828566, LOC103861464, LOC103868210, LOC103831486, LOC103850234, LOC103872114, LOC103838275, LOC103848000, LOC103868650, LOC103850335, LOC103830464, LOC103867996, LOC103852374, LOC103840814, LOC103847843, LOC103873258, LOC103868308, LOC103868818, LOC103850026, LOC103834946, LOC103827653, LOC103827779, LOC103857642, LOC103855357,
LOC103860189, LOC103837924, LOC103839713, LOC103873112, LOC103848170, LOC103864286, LOC103874765, LOC103848742, LOC103853102, LOC103827666, LOC103853245, LOC103870590, LOC103859791, LOC103843760, LOC103856529, LOC103828036, LOC103861998
